Nucleotide metabolism > purines > ribonucleotide (RN) anabolism
Tarenaya hassleriana, MapMan bin assignment (PLAZA 5.0)

Identifier: 6.1.1
Parent bin: Nucleotide metabolism > purines
Child terms with annotated genes: Nucleotide metabolism > purines > ribonucleotide (RN) anabolism > phosphoribosyldiphosphate 5-amidotransferase (3); Nucleotide metabolism > purines > ribonucleotide (RN) anabolism > adenylosuccinate synthase (2); Nucleotide metabolism > purines > ribonucleotide (RN) anabolism > glycinamide RN synthetase (GARS) (2); Nucleotide metabolism > purines > ribonucleotide (RN) anabolism > glycinamide RN transformylase (1); Nucleotide metabolism > purines > ribonucleotide (RN) anabolism > formylglycinamidine RN synthase (1); Nucleotide metabolism > purines > ribonucleotide (RN) anabolism > aminoimidazole RN synthase (1); Nucleotide metabolism > purines > ribonucleotide (RN) anabolism > aminoimidazole RN carboxylase (2); Nucleotide metabolism > purines > ribonucleotide (RN) anabolism > N-succinyl 5-aminoimidazole-4-carboxamide RN synthase (1); Nucleotide metabolism > purines > ribonucleotide (RN) anabolism > adenylosuccinate lyase (1); Nucleotide metabolism > purines > ribonucleotide (RN) anabolism > bifunctional 5-aminoimidazole-4-carboxamide RN transformylase and IMP cyclohydrolase (2)

Nucleotide metabolism > purines > ribonucleotide (RN) anabolism > phosphoribosyldiphosphate 5-amidotransferase (3):
- THA.LOC104804340
- THA.LOC104807289
- THA.LOC104807871

Nucleotide metabolism > purines > ribonucleotide (RN) anabolism > adenylosuccinate synthase (2):
- THA.LOC104818772
- THA.LOC104802297

Nucleotide metabolism > purines > ribonucleotide (RN) anabolism > glycinamide RN synthetase (GARS) (2):
THA.LOC104816783 THA.LOC104816816

Nucleotide metabolism > purines > ribonucleotide (RN) anabolism > glycinamide RN transformylase (1):
THA.LOC104812711

Nucleotide metabolism > purines > ribonucleotide (RN) anabolism > formylglycinamidine RN synthase (1):
- THA.LOC104816583

Nucleotide metabolism > purines > ribonucleotide (RN) anabolism > aminoimidazole RN synthase (1):
THA.LOC104817470

Nucleotide metabolism > purines > ribonucleotide (RN) anabolism > aminoimidazole RN carboxylase (2):
- THA.LOC104808027
- THA.LOC104799866

Nucleotide metabolism > purines > ribonucleotide (RN) anabolism > N-succinyl 5-aminoimidazole-4-carboxamide RN synthase (1):
- THA.LOC104816870

Nucleotide metabolism > purines > ribonucleotide (RN) anabolism > adenylosuccinate lyase (1):
- THA.LOC104806141

Nucleotide metabolism > purines > ribonucleotide (RN) anabolism > bifunctional 5-aminoimidazole-4-carboxamide RN transformylase and IMP cyclohydrolase (2):
THA.LOC104798558 THA.LOC104814352
